Fatty Acid Degradation in unclassified Alistipes (metagenomic species pangenome msp_1026)
Subsystem of Gut microbiome atlas model msp_1026, a genome-scale metabolic model of unclassified Alistipes (metagenomic species pangenome msp_1026). It holds 9 reactions.
The model file names no subsystems; reactions are grouped by the subsystem or pathway that their identifiers have in BiGG, VMH, KEGG or MetaCyc, so a group may be only a fragment of its pathway.

reaction | equation | compartment | EC | gene rule | PMID
Palmitoyl-CoA:oxygen 2-oxidoreductase | FADH2 + (2E)-Hexadecenoyl-CoA -> FAD + Palmitoyl-CoA | cytosol | 1.3.3.6, 1.3.99.3, 1.3.99.13, 1.3.99.- | - | -
(S)-3-Hydroxybutanoyl-CoA hydro-lyase | (S)-3-Hydroxybutyryl-CoA <-> H2O + Crotonyl-CoA | cytosol | 4.2.1.17 | - | -
Butanoyl-CoA:oxygen 2-oxidoreductase | Crotonyl-CoA + FADH2 -> FAD + Butyryl-CoA | cytosol | 1.3.3.6, 1.3.99.2, 1.3.99.3, 1.3.99.- | - | -
Octanoyl-CoA:oxygen 2-oxidoreductase | FADH2 + (2E)-Octenoyl-CoA -> FAD + Octanoyl-CoA | cytosol | 1.3.3.6, 1.3.99.3, 1.3.99.13, 1.3.99.- | - | -
Lauroyl-CoA:(acceptor) 2,3-oxidoreductase | FADH2 + (2E)-Dodecenoyl-CoA -> FAD + Lauroyl-CoA | cytosol | 1.3.3.6, 1.3.99.3, 1.3.99.13, 1.3.99.- | - | -
Tetradecanoyl-CoA:(acceptor) 2,3-oxidoreductase | FADH2 + (2E)-Tetradecenoyl-CoA -> FAD + Myristoyl-CoA | cytosol | 1.3.3.6, 1.3.99.3, 1.3.99.13, 1.3.99.- | - | -
Hexanoyl-CoA:(acceptor) 2,3-oxidoreductase | FADH2 + (2E)-Hexenoyl-CoA -> FAD + Hexanoyl-CoA | cytosol | 1.3.3.6, 1.3.99.2, 1.3.99.3, 1.3.99.13, 1.3.99.- | - | -
Decanoyl-CoA:(acceptor) 2,3-oxidoreductase | FADH2 + (2E)-Decenoyl-CoA -> FAD + Decanoyl-CoA | cytosol | 1.3.3.6, 1.3.99.3, 1.3.99.13, 1.3.99.- | - | -
Rubredoxin:NAD+ oxidoreductase | NAD + Reduced rubredoxin <-> NADH + H+ + Oxidized rubredoxin | cytosol | 1.18.1.1, 1.18.1.4 | - | -